EMBL GEMs Lactobacillus floricola DSM 23037 JCM 16512: Sterol Biosynthesis
Organism: Lactobacillus floricola DSM 23037 JCM 16512
6 reactions and 3 genes.
The model file names no subsystems; reactions are grouped by the subsystem or pathway that their identifiers have in BiGG, VMH, KEGG or MetaCyc, so a group may be only a fragment of its pathway.

1. Mevalonate kinase  atp (MEVK1), EC 2.7.1.36
   ATP + R Mevalonate => ADP + H+ + R 5 Phosphomevalonate  (cytosol)
   Genes: WP_082618868.1

2. Phosphomevalonate kinase (PMEVK), EC 2.7.4.2
   ATP + R 5 Phosphomevalonate => ADP + R 5 Diphosphomevalonate  (cytosol)
   Genes: WP_056975060.1

3. Diphosphomevalonate decarboxylase (DPMVD), EC 4.1.1.33
   ATP + R 5 Diphosphomevalonate => ADP + CO2 + Isopentenyl diphosphate + Phosphate  (cytosol)
   Genes: WP_056975059.1

4. Mevalonate kinase  ctp (MEVK2), EC 2.7.1.36
   CTP + R Mevalonate => CDP + H+ + R 5 Phosphomevalonate  (cytosol)
   Genes: WP_082618868.1

5. Mevalonate kinase  gtp (MEVK3), EC 2.7.1.36
   GTP + R Mevalonate => GDP + H+ + R 5 Phosphomevalonate  (cytosol)
   Genes: WP_082618868.1

6. Mevalonate kinase  utp (MEVK4), EC 2.7.1.36
   UTP + R Mevalonate => H+ + UDP + R 5 Phosphomevalonate  (cytosol)
   Genes: WP_082618868.1

Genes: WP_056975059.1, WP_082618868.1, WP_056975060.1